Lipoprotein biosynthesis (signal peptide cleavage) in Brevibacterium luteolum

Class: Protein modification. Proteins placed by automatic annotation (unreviewed entries).

Other members. Genes: lspA (CJ198_02810, A0A2N6PLM2)
